A KEGG organism pathway
Organism: Thermothelomyces thermophilus (Eukaryotes > Fungi > Ascomycetes > Sordariomycetes)
Derived from the reference map by orthology, which does not show that the pathway is active here.

Reactions
(3S)-3-Hydroxyacyl-CoA <=> trans-2,3-Dehydroacyl-CoA. (3S)-3-Hydroxyacyl-CoA <=> trans-2,3-Dehydroacyl-CoA + H2O (R02685, EC 4.2.1.17). Catalysed by enoyl-CoA hydratase: MYCTH_2303755.
trans-2,3-Dehydroacyl-CoA => Acyl-CoA. Acyl-CoA + NADP+ <=> trans-2,3-Dehydroacyl-CoA + NADPH + H+ (R07162, EC 1.3.1.38). Catalysed by mitochondrial enoyl-[acyl-carrier protein] reductase / trans-2-enoyl-CoA reductase: MYCTH_39983.
(S)-Hydroxyhexanoyl-CoA <=> trans-Hex-2-enoyl-CoA. (S)-Hydroxyhexanoyl-CoA <=> trans-Hex-2-enoyl-CoA + H2O (R04749, EC 4.2.1.17). Catalysed by enoyl-CoA hydratase: MYCTH_2303755.
trans-Hex-2-enoyl-CoA => Hexanoyl-CoA. trans-Hex-2-enoyl-CoA + NADPH + H+ <=> Hexanoyl-CoA + NADP+ (R06985, EC 1.3.1.38). Catalysed by mitochondrial enoyl-[acyl-carrier protein] reductase / trans-2-enoyl-CoA reductase: MYCTH_39983.
(S)-3-Hydroxyoctanoyl-CoA <=> trans-Oct-2-enoyl-CoA. (S)-3-Hydroxyoctanoyl-CoA <=> trans-Oct-2-enoyl-CoA + H2O (R04746, EC 4.2.1.17). Catalysed by enoyl-CoA hydratase: MYCTH_2303755.
trans-Oct-2-enoyl-CoA => Octanoyl-CoA. Octanoyl-CoA + NADP+ <=> trans-Oct-2-enoyl-CoA + NADPH + H+ (R03776, EC 1.3.1.38). Catalysed by mitochondrial enoyl-[acyl-carrier protein] reductase / trans-2-enoyl-CoA reductase: MYCTH_39983.
(S)-Hydroxydecanoyl-CoA <=> trans-Dec-2-enoyl-CoA. (S)-Hydroxydecanoyl-CoA <=> trans-Dec-2-enoyl-CoA + H2O (R04744, EC 4.2.1.17). Catalysed by enoyl-CoA hydratase: MYCTH_2303755.
trans-Dec-2-enoyl-CoA => Decanoyl-CoA. Decanoyl-CoA + NADP+ <=> trans-Dec-2-enoyl-CoA + NADPH + H+ (R04753, EC 1.3.1.38). Catalysed by mitochondrial enoyl-[acyl-carrier protein] reductase / trans-2-enoyl-CoA reductase: MYCTH_39983.
(S)-3-Hydroxydodecanoyl-CoA <=> 2-trans-Dodecenoyl-CoA. (S)-3-Hydroxydodecanoyl-CoA <=> 2-trans-Dodecenoyl-CoA + H2O (R04170, EC 4.2.1.17). Catalysed by enoyl-CoA hydratase: MYCTH_2303755.
2-trans-Dodecenoyl-CoA => Lauroyl-CoA. Lauroyl-CoA + NADP+ <=> 2-trans-Dodecenoyl-CoA + NADPH + H+ (R03856, EC 1.3.1.38). Catalysed by mitochondrial enoyl-[acyl-carrier protein] reductase / trans-2-enoyl-CoA reductase: MYCTH_39983.
(S)-3-Hydroxytetradecanoyl-CoA <=> trans-Tetradec-2-enoyl-CoA. (S)-3-Hydroxytetradecanoyl-CoA <=> trans-Tetradec-2-enoyl-CoA + H2O (R04740, EC 4.2.1.17). Catalysed by enoyl-CoA hydratase: MYCTH_2303755.
trans-Tetradec-2-enoyl-CoA => Tetradecanoyl-CoA. Tetradecanoyl-CoA + NADP+ <=> trans-Tetradec-2-enoyl-CoA + NADPH + H+ (R03989, EC 1.3.1.38). Catalysed by mitochondrial enoyl-[acyl-carrier protein] reductase / trans-2-enoyl-CoA reductase: MYCTH_39983.
(S)-3-Hydroxyhexadecanoyl-CoA <=> trans-Hexadec-2-enoyl-CoA. (S)-3-Hydroxyhexadecanoyl-CoA <=> trans-Hexadec-2-enoyl-CoA + H2O (R04738, EC 4.2.1.17). Catalysed by enoyl-CoA hydratase: MYCTH_2303755.
trans-Hexadec-2-enoyl-CoA => Palmitoyl-CoA. Palmitoyl-CoA + NADP+ <=> trans-Hexadec-2-enoyl-CoA + NADPH + H+ (R01278, EC 1.3.1.38). Catalysed by mitochondrial enoyl-[acyl-carrier protein] reductase / trans-2-enoyl-CoA reductase: MYCTH_39983.
Palmitoyl-CoA => Hexadecanoic acid. Palmitoyl-CoA + H2O <=> CoA + Hexadecanoic acid (R01274, EC 3.1.2.22). Catalysed by palmitoyl-protein thioesterase: MYCTH_2310394.
Malonyl-CoA + Very-long-chain acyl-CoA => Very-long-chain 3-oxoacyl-CoA. Very-long-chain acyl-CoA + Malonyl-CoA <=> Very-long-chain 3-oxoacyl-CoA + CO2 + CoA (R10825, EC 2.3.1.199). Catalysed by fatty acid elongase 3: MYCTH_79157.
Very-long-chain 3-oxoacyl-CoA => Very-long-chain (3R)-3-hydroxyacyl-CoA. Very-long-chain (3R)-3-hydroxyacyl-CoA + NADP+ <=> Very-long-chain 3-oxoacyl-CoA + NADPH + H+ (R10826, EC 1.1.1.330). Catalysed by 17beta-estradiol 17-dehydrogenase / very-long-chain 3-oxoacyl-CoA reductase: MYCTH_2310645.
Very-long-chain (3R)-3-hydroxyacyl-CoA => Very-long-chain trans-2,3-dehydroacyl-CoA. Very-long-chain (3R)-3-hydroxyacyl-CoA <=> Very-long-chain trans-2,3-dehydroacyl-CoA + H2O (R10827, EC 4.2.1.134). Catalysed by very-long-chain (3R)-3-hydroxyacyl-CoA dehydratase: MYCTH_2304523.
Very-long-chain trans-2,3-dehydroacyl-CoA => Long-chain acyl-CoA. Very-long-chain acyl-CoA + NADP+ <=> Very-long-chain trans-2,3-dehydroacyl-CoA + NADPH + H+ (R10828, EC 1.3.1.93). Catalysed by very-long-chain enoyl-CoA reductase: MYCTH_2145474.

This pathway is Fatty acid elongation - Thermothelomyces thermophilus.
KEGG pathway mtm00062
Class: Metabolism > Lipid metabolism

Modules complete in this genome
Fatty acid elongation in endoplasmic reticulum (M00415)
